Biosynthesis of unsaturated fatty acids - Temnothorax longispinosus
KEGG pathway tln01040
Organism: Temnothorax longispinosus (Eukaryotes > Animals > Insects > Hymenoptera)
Derived from the reference map by orthology, which does not show that the pathway is active here.
Only part of this genome's gene assignments is listed here.
Class: Metabolism > Lipid metabolism

beta-Oxidation, peroxisome, VLCFA (module M00861, complete in this genome)
(1) (6Z,9Z,12Z,15Z,18Z,21Z)-Tetracosahexaenoyl-CoA => (2E,6Z,9Z,12Z,15Z,18Z,21Z)-Tetracosaheptaenoyl-CoA. (6Z,9Z,12Z,15Z,18Z,21Z)-Tetracosahexaenoyl-CoA + Oxygen <=> (2E,6Z,9Z,12Z,15Z,18Z,21Z)-Tetracosaheptaenoyl-CoA + Hydrogen peroxide (R07934, EC 1.3.3.6). Catalysed by acyl-CoA oxidase: 139809064, 139813951.
(2) (2E,6Z,9Z,12Z,15Z,18Z,21Z)-Tetracosaheptaenoyl-CoA => (3R,6Z,9Z,12Z,15Z,18Z,21Z)-3-Hydroxytetracosahexaenoyl-CoA. (3R,6Z,9Z,12Z,15Z,18Z,21Z)-3-Hydroxytetracosahexaenoyl-CoA <=> (2E,6Z,9Z,12Z,15Z,18Z,21Z)-Tetracosaheptaenoyl-CoA + H2O (R07935, EC 4.2.1.119). Catalysed by (3R)-3-hydroxyacyl-CoA dehydrogenase / 3a,7a,12a-trihydroxy-5b-cholest-24-enoyl-CoA hydratase / enoyl-CoA hydratase 2: Mfe2 (139815534).
(3) (3R,6Z,9Z,12Z,15Z,18Z,21Z)-3-Hydroxytetracosahexaenoyl-CoA => (6Z,9Z,12Z,15Z,18Z,21Z)-3-Oxotetracosahexaenoyl-CoA. (3R,6Z,9Z,12Z,15Z,18Z,21Z)-3-Hydroxytetracosahexaenoyl-CoA + NAD+ <=> (6Z,9Z,12Z,15Z,18Z,21Z)-3-Oxotetracosahexaenoyl-CoA + NADH + H+ (R07936, EC 1.1.1.-). Catalysed by (3R)-3-hydroxyacyl-CoA dehydrogenase / 3a,7a,12a-trihydroxy-5b-cholest-24-enoyl-CoA hydratase / enoyl-CoA hydratase 2: Mfe2.
(4) (6Z,9Z,12Z,15Z,18Z,21Z)-3-Oxotetracosahexaenoyl-CoA => (4Z,7Z,10Z,13Z,16Z,19Z)-Docosahexaenoyl-CoA. (4Z,7Z,10Z,13Z,16Z,19Z)-Docosahexaenoyl-CoA + Acetyl-CoA <=> CoA + (6Z,9Z,12Z,15Z,18Z,21Z)-3-Oxotetracosahexaenoyl-CoA (R07937, EC 2.3.1.176). Catalysed by sterol carrier protein 2: Scpx (139813133).
(5) New starting compound: (6Z,9Z,12Z,15Z,18Z)-Tetracosapentaenoyl-CoA => (2E,6Z,9Z,12Z,15Z,18Z)-Tetracosahexaenoyl-CoA. (6Z,9Z,12Z,15Z,18Z)-Tetracosapentaenoyl-CoA + Oxygen <=> (2E,6Z,9Z,12Z,15Z,18Z)-Tetracosahexaenoyl-CoA + Hydrogen peroxide (R07950, EC 1.3.3.6). Catalysed by acyl-CoA oxidase: 139809064, 139813951.
(6) (2E,6Z,9Z,12Z,15Z,18Z)-Tetracosahexaenoyl-CoA => (3R,6Z,9Z,12Z,15Z,18Z)-3-Hydroxytetracosapentaenoyl-CoA. (3R,6Z,9Z,12Z,15Z,18Z)-3-Hydroxytetracosapentaenoyl-CoA <=> (2E,6Z,9Z,12Z,15Z,18Z)-Tetracosahexaenoyl-CoA + H2O (R07951, EC 4.2.1.119). Catalysed by (3R)-3-hydroxyacyl-CoA dehydrogenase / 3a,7a,12a-trihydroxy-5b-cholest-24-enoyl-CoA hydratase / enoyl-CoA hydratase 2: Mfe2.
(7) (3R,6Z,9Z,12Z,15Z,18Z)-3-Hydroxytetracosapentaenoyl-CoA => (6Z,9Z,12Z,15Z,18Z)-3-Oxotetracosapentaenoyl-CoA. (3R,6Z,9Z,12Z,15Z,18Z)-3-Hydroxytetracosapentaenoyl-CoA + NAD+ <=> (6Z,9Z,12Z,15Z,18Z)-3-Oxotetracosapentaenoyl-CoA + NADH + H+ (R07952, EC 1.1.1.-). Catalysed by (3R)-3-hydroxyacyl-CoA dehydrogenase / 3a,7a,12a-trihydroxy-5b-cholest-24-enoyl-CoA hydratase / enoyl-CoA hydratase 2: Mfe2.
(8) (6Z,9Z,12Z,15Z,18Z)-3-Oxotetracosapentaenoyl-CoA => (4Z,7Z,10Z,13Z,16Z)-Docosapentaenoyl-CoA. (4Z,7Z,10Z,13Z,16Z)-Docosapentaenoyl-CoA + Acetyl-CoA <=> CoA + (6Z,9Z,12Z,15Z,18Z)-3-Oxotetracosapentaenoyl-CoA (R07953, EC 2.3.1.176). Catalysed by sterol carrier protein 2: Scpx.

Further reactions
- Palmitoyl-CoA => 3-Oxostearoyl-CoA + CO2 + CoA. Malonyl-CoA + Palmitoyl-CoA <=> 3-Oxostearoyl-CoA + CoA + CO2 (R07758, EC 2.3.1.199). Catalysed by elongation of very long chain fatty acids protein 6: 139819764.
- 3-Oxostearoyl-CoA + NADPH + H+ => NADP+ + 3-Hydroxyoctadecanoyl-CoA. 3-Oxostearoyl-CoA + NADPH + H+ <=> 3-Hydroxyoctadecanoyl-CoA + NADP+ (R07759, EC 1.1.1.330). Catalysed by 17beta-estradiol 17-dehydrogenase / very-long-chain 3-oxoacyl-CoA reductase: 139814540.
- 3-Hydroxyoctadecanoyl-CoA => (2E)-Octadecenoyl-CoA. 3-Hydroxyoctadecanoyl-CoA <=> (2E)-Octadecenoyl-CoA + H2O (R07760, EC 4.2.1.134). Catalysed by very-long-chain (3R)-3-hydroxyacyl-CoA dehydratase: Hacd2 (139815134), Hacd1 (139819670).
- NADPH + H+ + (2E)-Octadecenoyl-CoA => Stearoyl-CoA. (2E)-Octadecenoyl-CoA + NADPH + H+ <=> Stearoyl-CoA + NADP+ (R07761, EC 1.3.1.93). Catalysed by very-long-chain enoyl-CoA reductase: 139817954.

Other genes on the map
- 139814242: elongation of very long chain fatty acids protein 4 [K10249; EC 2.3.1.199]
- 139812472: very long chain fatty acid elongase AAEL008004 [K10250; EC 2.3.1.199]

Modules complete in this genome
- Fatty acid elongation in endoplasmic reticulum (M00415)
- beta-Oxidation, peroxisome, VLCFA (M00861)
